Organism: Natronoflexus pectinivorans. Proteins placed by automatic annotation (unreviewed entries).

Sub-pathway: CTP from cytidine
Step 1 of 3: uridine/cytidine kinase (EC 2.7.1.48). Genes: EV194_10180 (A0A4R2GN11)
  uridine + ATP = UMP + ADP + H(+) [RHEA:16825]
  cytidine + ATP = CMP + ADP + H(+) [RHEA:24674]

Pathway: CTP biosynthesis via salvage pathway (pyrimidine metabolism) in Natronoflexus pectinivorans.
